Glycerophospholipid metabolism in Vibrio aquimaris

Class: Membrane lipid metabolism. Proteins placed by automatic annotation (unreviewed entries).

Member: glycerol-3-phosphate dehydrogenase [NAD(P)(+)] (EC 1.1.1.94); glycerol-3-phosphate dehydrogenase (NAD(+)) (EC 1.1.1.8). Genes: gpsA (FIV01_01060, A0A5P9CFH3)
  sn-glycerol 3-phosphate + NAD(+) = dihydroxyacetone phosphate + NADH + H(+) [RHEA:11092]
  sn-glycerol 3-phosphate + NADP(+) = dihydroxyacetone phosphate + NADPH + H(+) [RHEA:11096]
